Pathway: HIF-1 signaling pathway - Manis javanica (Malayan pangolin)
KEGG pathway mjv04066
Organism: Manis javanica (Malayan pangolin) (Eukaryotes > Animals > Mammals > Pholidota)
The steps and any description are KEGG's general ones. This genome's genes are matched to them by orthology.
Class: Environmental Information Processing > Signal transduction

Hypoxia-inducible factor 1 (HIF-1) is a transcription factor that functions as a master regulator of oxygen homeostasis. It consists of two subunits: an inducibly-expressed HIF-1alpha subunit and a constitutively-expressed HIF-1beta subunit. Under normoxia, HIF-1 alpha undergoes hydroxylation at specific prolyl residues which leads to an immediate ubiquitination and subsequent proteasomal degradation of the subunit. In contrast, under hypoxia, HIF-1 alpha subunit becomes stable and interacts with coactivators such as p300/CBP to modulate its transcriptional activity. Eventually, HIF-1 acts as a master regulator of numerous hypoxia-inducible genes under hypoxic conditions. The target genes of HIF-1 encode proteins that increase O2 delivery and mediate adaptive responses to O2 deprivation. Despite its name, HIF-1 is induced not only in response to reduced oxygen availability but also by other stimulants, such as nitric oxide, or various growth factors.

[Interactions and regulation (reference wiring, genes placed by orthology)]
IL6 activates IL6R.
IL6R indirectly activates STAT3.
STAT3 induces expression of HIF1A.
IFNG activates IFNGR1/IFNGR2.
IFNGR1/IFNGR2 indirectly activates RELA/NFKB1.
RELA/NFKB1 induces expression of HIF1A.
INS/EGF/IGF1 activates INSR group (INSR, EGFR, IGF1R, ERBB2).
INSR group indirectly activates MAP2K1/MAP2K2 and PIK3CA group (PIK3CA, PIK3CD, PIK3CB, PIK3R2, PIK3R1, PIK3R3).
MAP2K1/MAP2K2 activates MAPK3/MAPK1.
MAPK3/MAPK1 activates MKNK2/MKNK1.
MAPK3/MAPK1 inhibits EIF4EBP1.
MKNK2/MKNK1 activates EIF4E group (EIF4E, EIF4E2, EIF4E1B, 108388478 [EIF4E]).
EIF4EBP1 inhibits EIF4E group.
PIK3CA group activates AKT1/AKT2/AKT3.
AKT1/AKT2/AKT3 indirectly activates MTOR.
MTOR activates RPS6KB2/RPS6KB1.
MTOR inhibits EIF4EBP1.
RPS6KB2/RPS6KB1 activates RPS6.
Lipopolysaccharide activates TLR4.
TLR4 indirectly activates RELA/NFKB1.
The complex of RBX1 + ELOB + ELOC inhibits HIF1A by ubiquitination.
Nitric oxide inhibits EGLN2/EGLN3/EGLN1.
EGLN2/EGLN3/EGLN1 activates HIF1A.
Oxygen activates EGLN2/EGLN3/EGLN1.
Fe2+ activates EGLN2/EGLN3/EGLN1.
The complex of ARNT + EP300/CREBBP + HIF1A induces expression of TIMP1, LTBR, 108405350 [TF], TFRC, VEGFA, FLT1, EGF, SERPINE1, ANGPT1/ANGPT2/ANGPT4, TEK, EDN1, NOS2, NOS3, HMOX1, NPPA, SLC2A1, PDK1, HK2 group (HK2, HK1, HKDC1, HK3), PFKM/PFKL, GAPDH, ALDOC/ALDOB/ALDOA, PGK2/PGK1, PFKFB3, LDHA group (LDHA, LDHB, 108405097 [LDH], 108395079 [LDH]), BCL2, CDKN1A/CDKN1B/118970122 [CDKN1A] and ENO1/ENO2/ENO3.
Ascorbate activates EGLN2/EGLN3/EGLN1.
2-Oxoglutarate activates EGLN2/EGLN3/EGLN1.
CYBB activates Superoxide.
Superoxide activates PLCG1/PLCG2.
PLCG1/PLCG2 activates Diacylglycerol and D-myo-Inositol 1,4,5-trisphosphate.
Diacylglycerol activates PRKCA/PRKCB/PRKCG.
PRKCA/PRKCB/PRKCG activates MTOR.
PRKCA/PRKCB/PRKCG inhibits EGLN2/EGLN3/EGLN1.
Calcium cation activates CAMK2A group (CAMK2A, CAMK2B, CAMK2G, CAMK2D).
CAMK2A group activates EP300/CREBBP.
PDK1 inhibits PDHA1 group (PDHA1, PDHA2, PDHB, 108404130 [PDHA]) by phosphorylation.

[Genes]
IL6 (108398622): interleukin-6 [K05405]
IL6R (108393946): interleukin-6 receptor subunit alpha isoform X1 [K05055]
STAT3 (108386068): signal transducer and activator of transcription 3 isoform X1 [K04692]
TLR4 (108400680): toll-like receptor 4 isoform X1 [K10160]
IFNG (108384008): interferon gamma [K04687]
IFNGR1 (108410304): interferon gamma receptor 1 isoform X1 [K05132]
IFNGR2 (108385993): interferon gamma receptor 2 [K05133]
RELA (108397005): transcription factor p65 isoform X1 [K04735]
NFKB1 (108391706): nuclear factor NF-kappa-B p105 subunit [K02580]
INS (108402614): insulin [K04526]
EGF (108408073): LOW QUALITY PROTEIN: pro-epidermal growth factor [K04357]
IGF1 (108410340): insulin-like growth factor 1 isoform X2 [K05459]
INSR (108404652): insulin receptor isoform X1 [K04527; EC 2.7.10.1]
EGFR (108397962): epidermal growth factor receptor isoform X6 [K04361; EC 2.7.10.1]
IGF1R (108403280): insulin-like growth factor 1 receptor isoform X1 [K05087; EC 2.7.10.1]
ERBB2 (108390012): receptor tyrosine-protein kinase erbB-2 isoform X1 [K05083; EC 2.7.10.1]
MAP2K1 (108392139): dual specificity mitogen-activated protein kinase kinase 1 isoform X1 [K04368; EC 2.7.12.2]
MAP2K2 (108385046): dual specificity mitogen-activated protein kinase kinase 2 isoform X3 [K04369; EC 2.7.12.2]
MAPK3 (108398454): mitogen-activated protein kinase 3 [K04371; EC 2.7.11.24]
MAPK1 (108400663): mitogen-activated protein kinase 1 isoform X1 [K04371; EC 2.7.11.24]
MKNK2 (108393248): MAP kinase-interacting serine/threonine-protein kinase 2 [K04372; EC 2.7.11.1]
MKNK1 (108404949): MAP kinase-interacting serine/threonine-protein kinase 1 isoform X2 [K04372; EC 2.7.11.1]
PIK3CA (108406544): phosphatidylinositol 4,5-bisphosphate 3-kinase catalytic subunit alpha isoform [K00922; EC 2.7.1.153]
PIK3CD (108390365): phosphatidylinositol 4,5-bisphosphate 3-kinase catalytic subunit delta isoform isoform X1 [K00922; EC 2.7.1.153]
PIK3CB (108400388): phosphatidylinositol 4,5-bisphosphate 3-kinase catalytic subunit beta isoform isoform X3 [K00922; EC 2.7.1.153]
PIK3R2 (108383561): phosphatidylinositol 3-kinase regulatory subunit beta [K02649]
PIK3R1 (108390475): phosphatidylinositol 3-kinase regulatory subunit alpha isoform X2 [K02649]
PIK3R3 (108395975): phosphatidylinositol 3-kinase regulatory subunit gamma isoform X2 [K02649]
AKT1 (108397433): RAC-alpha serine/threonine-protein kinase [K04456; EC 2.7.11.1]
AKT2 (108390484): RAC-beta serine/threonine-protein kinase isoform X1 [K04456; EC 2.7.11.1]
AKT3 (108393746): RAC-gamma serine/threonine-protein kinase isoform X2 [K04456; EC 2.7.11.1]
MTOR (108390746): serine/threonine-protein kinase mTOR isoform X1 [K07203; EC 2.7.11.1]
EIF4EBP1 (108409141): eukaryotic translation initiation factor 4E-binding protein 1 [K07205]
EIF4E (108408568): eukaryotic translation initiation factor 4E isoform X1 [K03259]
EIF4E2 (108383725): eukaryotic translation initiation factor 4E type 2 isoform X3 [K03259]
108388478: translation initiation factor 4E [K03259]
EIF4E1B (108402196): eukaryotic translation initiation factor 4E type 1B [K03259]
RPS6KB2 (108393161): ribosomal protein S6 kinase beta-2 isoform X2 [K04688; EC 2.7.11.1]
RPS6KB1 (108401175): ribosomal protein S6 kinase beta-1 isoform X1 [K04688; EC 2.7.11.1]
RPS6 (108400412): small ribosomal subunit protein eS6 [K02991]
HIF1A (108404522): hypoxia-inducible factor 1-alpha [K08268]
RBX1 (108394317): E3 ubiquitin-protein ligase RBX1 isoform X1 [K03868; EC 2.3.2.32]
ELOC (108400860): elongin-C [K03872]
ELOB (108388379): elongin-B [K03873]
CUL2 (108392914): cullin-2 isoform X2 [K03870]
EGLN2 (108397735): prolyl hydroxylase EGLN2 isoform X1 [K09592; EC 1.14.11.29]
EGLN3 (108387980): prolyl hydroxylase EGLN3 [K09592; EC 1.14.11.29]
EGLN1 (108394887): egl nine homolog 1 isoform X1 [K09592; EC 1.14.11.29]
ARNT (108408262): aryl hydrocarbon receptor nuclear translocator isoform X1 [K09097]
EP300 (108394315): histone acetyltransferase p300 isoform X1 [K04498; EC 2.3.1.48]
CREBBP (108395362): CREB-binding protein isoform X1 [K04498; EC 2.3.1.48]
CYBB (108404285): cytochrome b-245 heavy chain isoform X1 [K21421; EC 1.-.-.-]
PLCG1 (108407248): 1-phosphatidylinositol 4,5-bisphosphate phosphodiesterase gamma-1 isoform X3 [K01116; EC 3.1.4.11]
PLCG2 (108400464): 1-phosphatidylinositol 4,5-bisphosphate phosphodiesterase gamma-2 isoform X1 [K05859; EC 3.1.4.11]
PRKCA (108387768): protein kinase C alpha type isoform X2 [K02677; EC 2.7.11.13]
PRKCB (108385666): protein kinase C beta type isoform X1 [K19662; EC 2.7.11.13]
PRKCG (108395733): protein kinase C gamma type [K19663; EC 2.7.11.13]
CAMK2A (108385398): calcium/calmodulin-dependent protein kinase type II subunit alpha isoform X1 [K04515; EC 2.7.11.17]
CAMK2B (108394027): calcium/calmodulin-dependent protein kinase type II subunit beta isoform X1 [K04515; EC 2.7.11.17]
CAMK2G (108398760): calcium/calmodulin-dependent protein kinase type II subunit gamma isoform X1 [K04515; EC 2.7.11.17]
CAMK2D (108400883): calcium/calmodulin-dependent protein kinase type II subunit delta isoform X1 [K04515; EC 2.7.11.17]
TIMP1 (108401873): metalloproteinase inhibitor 1 [K16451]
LTBR (108387605): tumor necrosis factor receptor superfamily member 3 isoform X1 [K03159]
108405350: LOW QUALITY PROTEIN: serotransferrin [K14736]
TFRC (108383826): transferrin receptor protein 1 isoform X1 [K06503]
VEGFA (108407135): vascular endothelial growth factor A, long form [K05448]
FLT1 (108385338): vascular endothelial growth factor receptor 1 isoform X1 [K05096; EC 2.7.10.1]
SERPINE1 (108395779): plasminogen activator inhibitor 1 [K03982]
ANGPT1 (108392444): angiopoietin-1 isoform X1 [K05465]
ANGPT2 (108410138): angiopoietin-2 isoform X3 [K05466]
ANGPT4 (108386709): angiopoietin-4 isoform X1 [K05467]
TEK (108399089): angiopoietin-1 receptor isoform X1 [K05121; EC 2.7.10.1]
EDN1 (108408339): endothelin-1 [K16366]
NOS2 (108397044): nitric oxide synthase, inducible isoform X3 [K13241; EC 1.14.13.39]
NOS3 (108391841): nitric oxide synthase 3 isoform X2 [K13242; EC 1.14.13.39]
HMOX1 (108401565): heme oxygenase 1 [K00510; EC 1.14.14.18]
NPPA (108385718): natriuretic peptides A [K12334]
SLC2A1 (108406715): solute carrier family 2, facilitated glucose transporter member 1 [K07299]
PDK1 (108391482): pyruvate dehydrogenase (acetyl-transferring) kinase isozyme 1, mitochondrial isoform X1 [K12077; EC 2.7.11.2]
HK2 (108389977): hexokinase-2 isoform X2 [K00844; EC 2.7.1.1]
HK1 (108395133): hexokinase-1 isoform X1 [K00844; EC 2.7.1.1]
HKDC1 (108388525): hexokinase HKDC1 isoform X2 [K00844; EC 2.7.1.1]
HK3 (108402203): hexokinase-3 isoform X4 [K00844; EC 2.7.1.1]
PFKM (108403008): ATP-dependent 6-phosphofructokinase, muscle type isoform X1 [K00850; EC 2.7.1.11]
PFKL (108403213): ATP-dependent 6-phosphofructokinase, liver type isoform X2 [K00850; EC 2.7.1.11]
GAPDH (108387626): glyceraldehyde-3-phosphate dehydrogenase [K00134; EC 1.2.1.12]
ALDOC (108396864): fructose-bisphosphate aldolase C [K01623; EC 4.1.2.13]
ALDOB (108397383): fructose-bisphosphate aldolase B isoform X1 [K01623; EC 4.1.2.13]
ALDOA (108398466): fructose-bisphosphate aldolase A [K01623; EC 4.1.2.13]
ENO1 (108403841): alpha-enolase isoform X1 [K01689; EC 4.2.1.11]
ENO2 (108384836): gamma-enolase [K01689; EC 4.2.1.11]
ENO3 (108395350): beta-enolase [K01689; EC 4.2.1.11]
PGK2 (108396534): LOW QUALITY PROTEIN: phosphoglycerate kinase 2 [K00927; EC 2.7.2.3]
PGK1 (108404779): phosphoglycerate kinase 1 [K00927; EC 2.7.2.3]
PFKFB3 (108403360): 6-phosphofructo-2-kinase/fructose-2, 6-bisphosphatase 3 isoform X1 [K01103; EC 2.7.1.105, 3.1.3.46]
108405097: L-lactate dehydrogenase C chain isoform X1 [K00016; EC 1.1.1.27]
LDHA (108405102): L-lactate dehydrogenase A chain [K00016; EC 1.1.1.27]
LDHB (108398359): L-lactate dehydrogenase B chain [K00016; EC 1.1.1.27]
108395079: L-lactate dehydrogenase A-like 6A [K00016; EC 1.1.1.27]
BCL2 (108385222): apoptosis regulator Bcl-2 isoform X1 [K02161]
CDKN1A (108385913): cyclin-dependent kinase inhibitor 1 [K06625]
118970122: cyclin-dependent kinase inhibitor 1A [K06625]
CDKN1B (108391616): cyclin-dependent kinase inhibitor 1B [K06624]
PDHA1 (108400925): pyruvate dehydrogenase E1 component subunit alpha, somatic form, mitochondrial [K00161; EC 1.2.4.1]
PDHA2 (108401242): pyruvate dehydrogenase E1 component subunit alpha, testis-specific form, mitochondrial [K00161; EC 1.2.4.1]
108404130: pyruvate dehydrogenase E1 component subunit alpha, somatic form, mitochondrial-like [K00161; EC 1.2.4.1]
PDHB (108394911): pyruvate dehydrogenase E1 component subunit beta, mitochondrial isoform X1 [K00162; EC 1.2.4.1]

[Compounds on the reference map, across all species]
ATP; Oxygen; Pyruvate; Acetyl-CoA; 2-Oxoglutarate; D-Glucose; Ascorbate; Calcium cation; Diacylglycerol; (S)-Lactate; Lipopolysaccharide; Nitric oxide; Superoxide; D-myo-Inositol 1,4,5-trisphosphate; Fe2+

[Related pathways]
Citrate cycle (TCA cycle); MAPK signaling pathway; Calcium signaling pathway; Ubiquitin mediated proteolysis; mTOR signaling pathway; PI3K-Akt signaling pathway; VEGF signaling pathway
